Organism: Thermostichus lividus PCC 6715, genome GCF_002754935.1 (Cyanobacteriota); 1 of 37 orthologous groups of one pathway present.

- MltE, Lytic murein transglycosylase or regulatory protein (may contain LysM/invasin domain), includes type III secretion system proteins IagB/IpgF/YsaH (COG0741): BRW62_RS06310 (WP_227517622.1, 705 aa)
Not found in this genome: FlgN (COG3418), LcrH (COG6021), LcrQ (COG6030), SctA (COG6009), SctB (COG6010), SctD (COG6011), SctE (COG5613), SctF (COG6012), SctG (COG3126), SctI (COG6013), SctJ (COG4669), SctK (COG6014), SctL (COG1317), SctN (COG1157), SctO (COG6015), SctP (COG6016), SctQ (COG1886), SctR (COG4790), SctS (COG4794), SctT (COG4791), SctU (COG4792), SctV (COG4789), SctW (COG6017), SycN (COG6023), TyeA (COG6024), YlqH (COG2257), YopE (COG6025), YopH (COG5599), YopM (COG4886), YopP (COG6026), YopR (COG6028), YopT (COG6029), YscB (COG6020), YscE (COG6019), YscG (COG6018), YscX (COG6022)

Pathway or system: Type III secretion system.
